MapMan bin: Vesicle trafficking > post-Golgi trafficking > vesicle tethering > HOPS/CORVET tethering complexes > HOPS-specific component VPS41/VAM2
Species: Ananas comosus
Database: MapMan bin assignment (PLAZA 5.0)
Identifier: 22.3.4.9.6
Parent bin: Vesicle trafficking > post-Golgi trafficking > vesicle tethering > HOPS/CORVET tethering complexes

Genes assigned to this bin (2):
- Aco010647
- LOC109713001 (vacuolar protein sorting-associated protein 41 homolog)
